Glycosphingolipid biosynthesis - ganglio series - Manis javanica (Malayan pangolin)
KEGG pathway mjv00604
Organism: Manis javanica (Malayan pangolin) (Eukaryotes > Animals > Mammals > Pholidota)
Projected from a reference pathway through KEGG orthologs, so not all of it need apply to this organism.
Class: Metabolism > Glycan biosynthesis and metabolism

Glycosphingolipid biosynthesis, ganglio series, LacCer => GT3 (module M00069, complete in this genome):
1) Lactosylceramide => GM3. CMP-N-acetylneuraminate + Lactosylceramide <=> CMP + GM3 (R05937, EC 2.4.3.9). Catalysed by lactosylceramide alpha-2,3-sialyltransferase (sialyltransferase 9): ST3GAL5 (108405884), 118971593.
2) GM3 => GD3. CMP-N-acetylneuraminate + GM3 <=> CMP + GD3 (R05940, EC 2.4.3.8). Catalysed by alpha-N-acetylneuraminate alpha-2,8-sialyltransferase (sialyltransferase 8A): ST8SIA1 (108398355).
3) GD3 => GT3. CMP-N-acetylneuraminate + GD3 <=> CMP + GT3 (R05947, EC 2.4.3.8). Catalysed by alpha-N-acetyl-neuraminate alpha-2,8-sialyltransferase (sialyltransferase 8E): ST8SIA5 (108394921); alpha-N-acetylneuraminate alpha-2,8-sialyltransferase (sialyltransferase 8A): ST8SIA1.

Further reactions:
Lactosylceramide => GA2. UDP-N-acetyl-D-galactosamine + Lactosylceramide <=> UDP + GA2 (R05938, EC 2.4.1.92). Catalysed by (N-Acetylneuraminyl)-galactosylglucosylceramide N-acetylgalactosaminyltransferase: B4GALNT1 (108409979).
GA2 => Asialo-GM1. UDP-D-galactose + GA2 <=> UDP + Asialo-GM1 (R05956, EC 2.4.1.62). Catalysed by ganglioside galactosyltransferase: B3GALT4 (108396197).
Asialo-GM1 => GM1b. CMP-N-acetylneuraminate + Asialo-GM1 <=> CMP + GM1b (R05957, EC 2.4.3.2). Catalysed by beta-galactoside alpha-2,3-sialyltransferase (sialyltransferase 4A): ST3GAL1 (108399236); beta-galactoside alpha-2,3-sialyltransferase (sialyltransferase 4B): ST3GAL2 (108397072).
GM1b => GD1c. CMP-N-acetylneuraminate + GM1b <=> CMP + GD1c (R05958). Catalysed by alpha-N-acetyl-neuraminate alpha-2,8-sialyltransferase (sialyltransferase 8E): ST8SIA5.
GM1b => GD1a. CMP-N-acetylneuraminate + GM1b <=> CMP + GD1a (R05959, EC 2.4.3.7). Catalysed by N-acetylgalactosaminide alpha-2,6-sialyltransferase (sialyltransferase 7C): ST6GALNAC3 (108400869); N-acetylgalactosaminide alpha-2,6-sialyltransferase (sialyltransferase 7D): ST6GALNAC4 (108397977); N-acetylgalactosaminide alpha-2,6-sialyltransferase (sialyltransferase 7E): ST6GALNAC5 (108389949); N-acetylgalactosaminide alpha-2,6-sialyltransferase (sialyltransferase 7F): ST6GALNAC6 (108397975).
GM3 => GM2. UDP-N-acetyl-D-galactosamine + GM3 <=> UDP + GM2 (R05939, EC 2.4.1.92). Catalysed by (N-Acetylneuraminyl)-galactosylglucosylceramide N-acetylgalactosaminyltransferase: B4GALNT1.
GM2 => GM1. UDP-D-galactose + GM2 <=> UDP + GM1 (R05941, EC 2.4.1.62). Catalysed by ganglioside galactosyltransferase: B3GALT4.
GM1 => GD1a. CMP-N-acetylneuraminate + GM1 <=> CMP + GD1a (R05942, EC 2.4.3.2). Catalysed by beta-galactoside alpha-2,3-sialyltransferase (sialyltransferase 4A): ST3GAL1; beta-galactoside alpha-2,3-sialyltransferase (sialyltransferase 4B): ST3GAL2.
GD1a => GT1a. CMP-N-acetylneuraminate + GD1a <=> CMP + GT1a (R05943, EC 2.4.3.-). Catalysed by alpha-N-acetyl-neuraminate alpha-2,8-sialyltransferase (sialyltransferase 8E): ST8SIA5.
GD1a => GT1aalpha. CMP-N-acetylneuraminate + GD1a <=> CMP + GT1aalpha (R05945). Catalysed by N-acetylgalactosaminide alpha-2,6-sialyltransferase (sialyltransferase 7F): ST6GALNAC6.
GM1 => GM2. GM1 + H2O <=> GM2 + D-Galactose (R06010, EC 3.2.1.23). Catalysed by beta-galactosidase: GLB1 (108406783).
GM2 => GM3. GM2 + H2O <=> GM3 + N-Acetyl-D-galactosamine (R06004, EC 3.2.1.52). Catalysed by hexosaminidase: HEXB (108389217), HEXA (108396906).
GD3 => GD2. UDP-N-acetyl-D-galactosamine + GD3 <=> UDP + GD2 (R05946, EC 2.4.1.92). Catalysed by (N-Acetylneuraminyl)-galactosylglucosylceramide N-acetylgalactosaminyltransferase: B4GALNT1.
GD2 => GD1b. UDP-D-galactose + GD2 <=> UDP + GD1b (R05948, EC 2.4.1.62). Catalysed by ganglioside galactosyltransferase: B3GALT4.
GD1b => GT1b. CMP-N-acetylneuraminate + GD1b <=> CMP + GT1b (R05949, EC 2.4.3.2). Catalysed by beta-galactoside alpha-2,3-sialyltransferase (sialyltransferase 4A): ST3GAL1; beta-galactoside alpha-2,3-sialyltransferase (sialyltransferase 4B): ST3GAL2.
GT1b => GQ1b. CMP-N-acetylneuraminate + GT1b <=> CMP + GQ1b (R05950, EC 2.4.99.-). Catalysed by alpha-N-acetyl-neuraminate alpha-2,8-sialyltransferase (sialyltransferase 8E): ST8SIA5.
GT1b => GQ1balpha. CMP-N-acetylneuraminate + GT1b <=> CMP + GQ1balpha (R05951). Catalysed by N-acetylgalactosaminide alpha-2,6-sialyltransferase (sialyltransferase 7F): ST6GALNAC6.
GT3 => GT2. UDP-N-acetyl-D-galactosamine + GT3 <=> UDP + GT2 (R05952, EC 2.4.1.92). Catalysed by (N-Acetylneuraminyl)-galactosylglucosylceramide N-acetylgalactosaminyltransferase: B4GALNT1.
GT2 => GT1c. UDP-D-galactose + GT2 <=> UDP + GT1c (R05953, EC 2.4.1.62). Catalysed by ganglioside galactosyltransferase: B3GALT4.

Other genes on the map:
SLC33A1 (108407497): MFS transporter, PAT family, solute carrier family 33 (acetyl-CoA transportor), member 1 [K03372; EC 2.3.1.-]
118969594: MFS transporter, PAT family, solute carrier family 33 (acetyl-CoA transportor), member 1 [K03372; EC 2.3.1.-]

Modules complete in this genome:
Glycosphingolipid biosynthesis, ganglio series, LacCer => GT3 (M00069)
